Glucosinolate biosynthesis in Streptococcus downii
Subsystem of 1968889.3 (emmamglass/ProbioticsAndWomensHealth), a genome-scale metabolic model of Streptococcus downii. It holds 6 reactions and 1 gene.
The model file names no subsystems; reactions are grouped by the subsystem or pathway that their identifiers have in BiGG, VMH, KEGG or MetaCyc, so a group may be only a fragment of its pathway.
The model names genes by KEGG entries, such as stv:V470_04020. These are probably homologs, not this organism's own genes.

1. 2-(2'-methylthio)ethylmalate hydroxymutase (rxn13975_c), EC 5.4.4.-
   2-(2'-Methylthio)ethylmalate <=> 3-(2'-Methylthio)ethylmalate  (cytosol)
   Genes: stv:V470_04020

2. 2-(3'-methylthio)heptylmalate hydroxymutase (rxn14156_c), EC 5.4.4.-
   2-(7'-Methylthio)heptylmalate <=> 3-(7'-Methylthio)heptylmalate  (cytosol)
   Genes: stv:V470_04020

3. 2-(3'-methylthio)butylmalate hydroxymutase (rxn14059_c), EC 5.4.4.-
   2-(4'-Methylthio)butylmalate <=> 3-(4'-Methylthio)butylmalate  (cytosol)
   Genes: stv:V470_04020

4. 2-(3'-methylthio)pentylmalate hydroxymutase (rxn14278_c), EC 5.4.4.-
   2-(5'-Methylthio)pentylmalate <=> 3-(5'-Methylthio)pentylmalate  (cytosol)
   Genes: stv:V470_04020

5. 2-(3'-methylthio)hexylmalate hydroxymutase (rxn13995_c), EC 5.4.4.-
   2-(6'-Methylthio)hexylmalate <=> 3-(6'-Methylthio)hexylmalate  (cytosol)
   Genes: stv:V470_04020

6. 2-(3'-methylthio)propylmalate hydroxymutase (rxn14248_c), EC 5.4.4.-
   2-(3'-Methylthio)propylmalate <=> 3-(3'-Methylthio)propylmalate  (cytosol)
   Genes: stv:V470_04020